L-proline biosynthesis in Microbispora bryophytorum

Class: Amino-acid biosynthesis. Proteins placed by automatic annotation (unreviewed entries).

Sub-pathway: L-glutamate 5-semialdehyde from L-glutamate
Step 1 of 2: glutamate 5-kinase (EC 2.7.2.11). Genes: proB (GCM10011574_57860, A0A8H9LCL2)
  L-glutamate + ATP = L-glutamyl 5-phosphate + ADP [RHEA:14877]
Step 2 of 2: glutamate-5-semialdehyde dehydrogenase (EC 1.2.1.41). Genes: proA (GCM10011574_57850, A0A8H9H3N9)
  L-glutamate 5-semialdehyde + phosphate + NADP(+) = L-glutamyl 5-phosphate + NADPH + H(+) [RHEA:19541]

Sub-pathway: L-proline from L-glutamate 5-semialdehyde
Step 1 of 1: pyrroline-5-carboxylate reductase (EC 1.5.1.2). Genes: proC (GCM10011574_03160, A0A8H9GU44)
  L-proline + NAD(+) = (S)-1-pyrroline-5-carboxylate + NADH + 2 H(+) [RHEA:14105]
  L-proline + NADP(+) = (S)-1-pyrroline-5-carboxylate + NADPH + 2 H(+) [RHEA:14109]

Not placed at a step:
Other members. Genes: rocD (GCM10011574_26410, A0A8H9GYP1)
